Organism: Ogataea arabinofermentans. Proteins placed by automatic annotation (unreviewed entries).

Other members. Genes: CANARDRAFT_196010 (A0A1E4T4P6), CANARDRAFT_195270 (A0A1E4T538)

Pathway: oxidative phosphorylation (energy metabolism) in Ogataea arabinofermentans.
